Complex: Predicted complex RAB3A-RAB3C-VWA5B2
Organism: Homo sapiens
Complex Portal accession: CPX-11319

Components:
RAB3A (Ras-related protein Rab-3A, UniProt P20336)
VWA5B2 (von Willebrand factor A domain-containing protein 5B2, UniProt Q8N398)
RAB3C (Ras-related protein Rab-3C, UniProt Q96E17)

hu.MAP: huMAP3_10379.1
Evidence: machine learning method evidence used in automatic assertion (ECO:0008004)